RNA polymerase - Agarivorans sp. OAG1
KEGG pathway agar03020
Organism: Agarivorans sp. OAG1 (Prokaryotes > Bacteria > other Gammaproteobacteria > Agarivorans)
Projected from a reference pathway through KEGG orthologs, so not all of it need apply to this organism.
Class: Genetic Information Processing > Transcription

## Genes
- rpoA (OAG1_04040): DNA-directed RNA polymerase subunit alpha [K03040; EC 2.7.7.6]
- rpoB (OAG1_36490): DNA-directed RNA polymerase subunit beta [K03043; EC 2.7.7.6]
- rpoC (OAG1_36480): DNA-directed RNA polymerase subunit beta' [K03046; EC 2.7.7.6]
- rpoZ (OAG1_41440): DNA-directed RNA polymerase subunit omega [K03060; EC 2.7.7.6]
